Lysine biosynthesis in Desulfohalobium retbaense DSM 5692

Genome GCF_000024325.1 (Thermodesulfobacteriota); 8 of 12 orthologous groups present.

- MetL1, Aspartate kinase (COG0527; EC 2.7.2.4): DRET_RS08495 (WP_015752132.1, 417 aa)
- Asd, Aspartate-semialdehyde dehydrogenase (COG0136; EC 1.2.1.11): DRET_RS05545 (WP_015751545.1, 340 aa)
- DapA, 4-hydroxy-tetrahydrodipicolinate synthase (COG0329; EC 4.3.3.7): DRET_RS09375 (WP_015752301.1, 292 aa)
- DapB, 4-hydroxy-tetrahydrodipicolinate reductase (COG0289; EC 1.17.1.8): DRET_RS04050 (WP_015751252.1, 263 aa)
- DapF, Diaminopimelate epimerase (COG0253; EC 5.1.1.7): DRET_RS09370 (WP_015752300.1, 281 aa)
- LysA, Diaminopimelate decarboxylase (COG0019; EC 4.1.1.20): DRET_RS06690 (WP_015751772.1, 418 aa)
- ARO8, 2-aminoadipate aminotransferase (COG1167; EC 2.6.1.39): DRET_RS07355 (WP_015751905.1, 472 aa)
- LysX, LysW-2-aminoadipate ligase (COG0189; EC 6.3.2.43): DRET_RS09905 (WP_015752411.1, 292 aa)
Not found in this genome: DapD (COG2171), AbgB (COG1473), Lys2b (COG3320), Saccharopine reductase (COG1748)
